Protein biosynthesis > organelle machinery > mitochondrial ribosome biogenesis > mitochondrial ribosome-associated proteins
Chenopodium quinoa, MapMan bin assignment (MapMan store resource 546)

Identifier: 17.6.1.4
Parent bin: Protein biosynthesis > organelle machinery > mitochondrial ribosome biogenesis
Child terms with annotated genes: Protein biosynthesis > organelle machinery > mitochondrial ribosome biogenesis > mitochondrial ribosome-associated proteins > regulatory protein (PNM1) (2); Protein biosynthesis > organelle machinery > mitochondrial ribosome biogenesis > mitochondrial ribosome-associated proteins > ribosome biogenesis GTPase (SIN2) (2)

Protein biosynthesis > organelle machinery > mitochondrial ribosome biogenesis > mitochondrial ribosome-associated proteins > regulatory protein (PNM1) (2):
- aur62029951-ra
- aur62033752-ra

Protein biosynthesis > organelle machinery > mitochondrial ribosome biogenesis > mitochondrial ribosome-associated proteins > ribosome biogenesis GTPase (SIN2) (2):
aur62026057-ra, aur62024466-ra
